Organism: Bifidobacterium dentium Bd1. Proteins placed by automatic annotation (unreviewed entries).

Sub-pathway: UDP-N-acetyl-alpha-D-glucosamine from N-acetyl-alpha-D-glucosamine 1-phosphate
Step 1 of 1: UDP-N-acetylglucosamine diphosphorylase (EC 2.7.7.23); glucosamine-1-phosphate N-acetyltransferase (EC 2.3.1.157). Genes: glmU (BDP_1231, D2QAM1)
  N-acetyl-alpha-D-glucosamine 1-phosphate + UTP + H(+) = UDP-N-acetyl-alpha-D-glucosamine + diphosphate [RHEA:13509]
  alpha-D-glucosamine 1-phosphate + acetyl-CoA = N-acetyl-alpha-D-glucosamine 1-phosphate + CoA + H(+) [RHEA:13725]

Pathway: UDP-N-acetyl-alpha-D-glucosamine biosynthesis (nucleotide-sugar biosynthesis) in Bifidobacterium dentium Bd1.
